Organism: Mycobacterium heidelbergense. Proteins placed by automatic annotation (unreviewed entries).

Other members. Genes: BST25_08750 (A0A1X0DR31)

Pathway: protein glycosylation (protein modification) in Mycobacterium heidelbergense.
